Pathway: Aminoacyl-tRNA biosynthesis - Nothobranchius furzeri (turquoise killifish)
KEGG pathway nfu00970
Organism: Nothobranchius furzeri (turquoise killifish) (Eukaryotes > Animals > Fishes > other Teleostei)
Derived from the reference map by orthology, which does not show that the pathway is active here.
Class: Genetic Information Processing > Translation

Reactions:
* L-Tyrosine => L-Tyrosyl-tRNA(Tyr). ATP + L-Tyrosine + tRNA(Tyr) <=> AMP + Diphosphate + L-Tyrosyl-tRNA(Tyr) (R02918, EC 6.1.1.1). Catalysed by tyrosyl-tRNA synthetase: yars1 (107383214), yars2 (107388427).
* L-Alanine => L-Alanyl-tRNA. ATP + L-Alanine + tRNA(Ala) <=> AMP + Diphosphate + L-Alanyl-tRNA (R03038, EC 6.1.1.7). Catalysed by alanyl-tRNA synthetase: aars1 (107389148), aars2 (107393855).
* L-Arginine => L-Arginyl-tRNA(Arg). ATP + L-Arginine + tRNA(Arg) <=> AMP + Diphosphate + L-Arginyl-tRNA(Arg) (R03646, EC 6.1.1.19). Catalysed by arginyl-tRNA synthetase: rars2 (107377732), rars1 (107387093).
* L-Asparagine => L-Asparaginyl-tRNA(Asn). ATP + L-Asparagine + tRNA(Asn) <=> AMP + Diphosphate + L-Asparaginyl-tRNA(Asn) (R03648, EC 6.1.1.22). Catalysed by asparaginyl-tRNA synthetase: nars1 (107375082), nars2 (107380185).
* L-Asparaginyl-tRNA(Asn) => L-Aspartyl-tRNA(Asn). L-Asparaginyl-tRNA(Asn) + L-Glutamate + Orthophosphate + ADP <=> L-Aspartyl-tRNA(Asn) + L-Glutamine + ATP + H2O (R04212, EC 6.3.5.6). Catalysed by aspartyl-tRNA(Asn)/glutamyl-tRNA(Gln) amidotransferase subunit A: qrsl1 (107391716); aspartyl-tRNA(Asn)/glutamyl-tRNA(Gln) amidotransferase subunit B: gatb (107395639); aspartyl-tRNA(Asn)/glutamyl-tRNA(Gln) amidotransferase subunit C: gatc (107393973).
* L-Cysteine => L-Cysteinyl-tRNA(Cys). ATP + L-Cysteine + tRNA(Cys) <=> AMP + Diphosphate + L-Cysteinyl-tRNA(Cys) (R03650, EC 6.1.1.16). Catalysed by cysteinyl-tRNA synthetase: cars1 (107381476), cars2 (107384529).
* L-Glutamine => Glutaminyl-tRNA. ATP + L-Glutamine + tRNA(Gln) <=> AMP + Diphosphate + Glutaminyl-tRNA (R03652, EC 6.1.1.18). Catalysed by glutaminyl-tRNA synthetase: qars1 (107391147).
* Glutaminyl-tRNA => L-Glutamyl-tRNA(Gln). Glutaminyl-tRNA + L-Glutamate + Orthophosphate + ADP <=> L-Glutamyl-tRNA(Gln) + L-Glutamine + ATP + H2O (R03905, EC 6.3.5.7). Catalysed by aspartyl-tRNA(Asn)/glutamyl-tRNA(Gln) amidotransferase subunit A: qrsl1; aspartyl-tRNA(Asn)/glutamyl-tRNA(Gln) amidotransferase subunit B: gatb; aspartyl-tRNA(Asn)/glutamyl-tRNA(Gln) amidotransferase subunit C: gatc.
* Glycine => Glycyl-tRNA(Gly). ATP + Glycine + tRNA(Gly) <=> AMP + Diphosphate + Glycyl-tRNA(Gly) (R03654, EC 6.1.1.14). Catalysed by glycyl-tRNA synthetase: gars1 (107382827).
* L-Histidine => L-Histidyl-tRNA(His). ATP + L-Histidine + tRNA(His) <=> AMP + Diphosphate + L-Histidyl-tRNA(His) (R03655, EC 6.1.1.21). Catalysed by histidyl-tRNA synthetase: hars (107390095).
* L-Isoleucine => L-Isoleucyl-tRNA(Ile). ATP + L-Isoleucine + tRNA(Ile) <=> AMP + Diphosphate + L-Isoleucyl-tRNA(Ile) (R03656, EC 6.1.1.5). Catalysed by isoleucyl-tRNA synthetase: iars2 (107373647), iars1 (107385294).
* L-Leucine => L-Leucyl-tRNA. ATP + L-Leucine + tRNA(Leu) <=> AMP + Diphosphate + L-Leucyl-tRNA (R03657, EC 6.1.1.4). Catalysed by leucyl-tRNA synthetase: lars1b (107386715), lars2 (107396295).
* L-Lysine => L-Lysyl-tRNA. ATP + L-Lysine + tRNA(Lys) <=> AMP + Diphosphate + L-Lysyl-tRNA (R03658, EC 6.1.1.6). Catalysed by lysyl-tRNA synthetase, class II: kars1 (107381350).
* L-Methionine => L-Methionyl-tRNA. ATP + L-Methionine + tRNA(Met) <=> AMP + Diphosphate + L-Methionyl-tRNA (R03659, EC 6.1.1.10). Catalysed by methionyl-tRNA synthetase: mars2 (107379052), mars1 (107385330).
* L-Methionyl-tRNA + 10-Formyltetrahydrofolate <=> Tetrahydrofolate + N-Formylmethionyl-tRNA (R03940, EC 2.1.2.9). Catalysed by methionyl-tRNA formyltransferase: mtfmt (107374058).
* L-Phenylalanine => L-Phenylalanyl-tRNA(Phe). ATP + L-Phenylalanine + tRNA(Phe) <=> AMP + Diphosphate + L-Phenylalanyl-tRNA(Phe) (R03660, EC 6.1.1.20). Catalysed by phenylalanyl-tRNA synthetase alpha chain: fars2 (107374575), farsa (107376172); phenylalanyl-tRNA synthetase beta chain: farsb (107380791).
* L-Proline => L-Prolyl-tRNA(Pro). ATP + L-Proline + tRNA(Pro) <=> AMP + Diphosphate + L-Prolyl-tRNA(Pro) (R03661, EC 6.1.1.15). Catalysed by prolyl-tRNA synthetase: pars2 (107392902); bifunctional glutamyl/prolyl-tRNA synthetase: eprs1 (107381972).
* L-Serine => L-Seryl-tRNA(Ser). ATP + L-Serine + tRNA(Ser) <=> AMP + Diphosphate + L-Seryl-tRNA(Ser) (R03662, EC 6.1.1.11). Catalysed by seryl-tRNA synthetase: sars1 (107391348), 107395008, sars2 (107395915).
* L-Threonine => L-Threonyl-tRNA(Thr). ATP + L-Threonine + tRNA(Thr) <=> AMP + Diphosphate + L-Threonyl-tRNA(Thr) (R03663, EC 6.1.1.3). Catalysed by threonyl-tRNA synthetase: tars2 (107379585), tars3 (107382103), tars1 (107394316).
* L-Tryptophan => L-Tryptophanyl-tRNA(Trp). ATP + L-Tryptophan + tRNA(Trp) <=> AMP + Diphosphate + L-Tryptophanyl-tRNA(Trp) (R03664, EC 6.1.1.2). Catalysed by tryptophanyl-tRNA synthetase: wars2 (107389609), wars1 (107392223).
* L-Valine => L-Valyl-tRNA(Val). ATP + L-Valine + tRNA(Val) <=> AMP + Diphosphate + L-Valyl-tRNA(Val) (R03665, EC 6.1.1.9). Catalysed by valyl-tRNA synthetase: vars1 (107379499), vars2 (107383271).
* L-Aspartate => L-Aspartyl-tRNA(Asp). tRNA(Asp) + L-Aspartate + ATP <=> L-Aspartyl-tRNA(Asp) + Diphosphate + AMP (R05577, EC 6.1.1.12). Catalysed by aspartyl-tRNA synthetase: dars2 (107384184); aspartyl-tRNA synthetase: dars1 (107390219).
* L-Glutamate => L-Glutamyl-tRNA(Glu). tRNA(Glu) + L-Glutamate + ATP <=> L-Glutamyl-tRNA(Glu) + Diphosphate + AMP (R05578, EC 6.1.1.17). Catalysed by glutamyl-tRNA synthetase: ears2 (107389100); bifunctional glutamyl/prolyl-tRNA synthetase: eprs1.
* L-Serine => L-Seryl-tRNA(Sec). ATP + L-Serine + tRNA(Sec) <=> AMP + Diphosphate + L-Seryl-tRNA(Sec) (R08218, EC 6.1.1.11). Catalysed by seryl-tRNA synthetase: sars1, 107395008, sars2.
* L-Seryl-tRNA(Sec) => O-Phosphoseryl-tRNA(Sec). L-Seryl-tRNA(Sec) + ATP <=> O-Phosphoseryl-tRNA(Sec) + ADP (R08223, EC 2.7.1.164). Catalysed by O-phosphoseryl-tRNA(Sec) kinase: pstk (107387803).
* O-Phosphoseryl-tRNA(Sec) => L-Selenocysteinyl-tRNA(Sec). O-Phosphoseryl-tRNA(Sec) + Selenophosphoric acid + H2O <=> L-Selenocysteinyl-tRNA(Sec) + 2 Orthophosphate (R08224, EC 2.9.1.2). Catalysed by O-phospho-L-seryl-tRNASec:L-selenocysteinyl-tRNA synthase: sepsecs (107377078).
